Pathway: Novobiocin biosynthesis - Staphylococcus casei
KEGG pathway scaq00401
Organism: Staphylococcus casei (Prokaryotes > Bacteria > Bacilli > Staphylococcus)
Genes are placed on KEGG's reference pathway by orthology. The organism may not use every step.
Class: Metabolism > Biosynthesis of other secondary metabolites

[Reactions]
  L-Tyrosine <=> 3-(4-Hydroxyphenyl)pyruvate. L-Tyrosine + 2-Oxoglutarate <=> 3-(4-Hydroxyphenyl)pyruvate + L-Glutamate (R00734, EC 2.6.1.9). Catalysed by histidinol-phosphate aminotransferase: QMO72_02360, hisC (QMO72_10695).
  Prephenate => 3-(4-Hydroxyphenyl)pyruvate. Prephenate + NAD+ <=> 3-(4-Hydroxyphenyl)pyruvate + CO2 + NADH + H+ (R01728, EC 1.3.1.12). Catalysed by prephenate dehydrogenase: QMO72_07805.
